Thiamine diphosphate biosynthesis in Salibacterium halotolerans

Class: Cofactor biosynthesis. Proteins placed by automatic annotation (unreviewed entries).

Sub-pathway: 4-methyl-5-(2-phosphoethyl)-thiazole from 5-(2-hydroxyethyl)-4-methylthiazole
Step 1 of 1: hydroxyethylthiazole kinase (EC 2.7.1.50). Genes: thiM (SAMN05518683_111117, A0A1I5TVU0)
  5-(2-hydroxyethyl)-4-methylthiazole + ATP = 4-methyl-5-(2-phosphooxyethyl)-thiazole + ADP + H(+) [RHEA:24212]

Sub-pathway: thiamine phosphate from 4-amino-2-methyl-5-diphosphomethylpyrimidine and 4-methyl-5-(2-phosphoethyl)-thiazole
Step 1 of 1: thiamine phosphate synthase (EC 2.5.1.3). Genes: thiE (SAMN05518683_111118, A0A1I5TY54)
  2-[(2R,5Z)-2-carboxy-4-methylthiazol-5(2H)-ylidene]ethyl phosphate + 4-amino-2-methyl-5-(diphosphooxymethyl)pyrimidine + 2 H(+) = thiamine phosphate + CO2 + diphosphate [RHEA:47844]
  2-(2-carboxy-4-methylthiazol-5-yl)ethyl phosphate + 4-amino-2-methyl-5-(diphosphooxymethyl)pyrimidine + 2 H(+) = thiamine phosphate + CO2 + diphosphate [RHEA:47848]
  4-methyl-5-(2-phosphooxyethyl)-thiazole + 4-amino-2-methyl-5-(diphosphooxymethyl)pyrimidine + H(+) = thiamine phosphate + diphosphate [RHEA:22328]

Sub-pathway: thiamine diphosphate from thiamine phosphate
Step 1 of 1: thiamine-phosphate kinase (EC 2.7.4.16). Genes: thiL (SAMN05518683_10410, A0A1I5P7F3)
  thiamine phosphate + ATP = thiamine diphosphate + ADP [RHEA:15913]

Not placed at a step:
Member: glycine oxidase (EC 1.4.3.19). Genes: SAMN05518683_111101 (A0A1I5TUK8)
  glycine + O2 + H2O = glyoxylate + H2O2 + NH4(+) [RHEA:11532]
Member: tRNA uracil 4-sulfurtransferase (EC 2.8.1.4). Genes: thiI (SAMN05518683_11647, A0A1I5VIU7)
  [ThiI sulfur-carrier protein]-S-sulfanyl-L-cysteine + a uridine in tRNA + 2 reduced [2Fe-2S]-[ferredoxin] + ATP + H(+) = [ThiI sulfur-carrier protein]-L-cysteine + a 4-thiouridine in tRNA + 2 oxidized [2Fe-2S]-[ferredoxin] + AMP + diphosphate [RHEA:24176]
  [ThiS sulfur-carrier protein]-C-terminal Gly-Gly-AMP + S-sulfanyl-L-cysteinyl-[cysteine desulfurase] + AH2 = [ThiS sulfur-carrier protein]-C-terminal-Gly-aminoethanethioate + L-cysteinyl-[cysteine desulfurase] + A + AMP + 2 H(+) [RHEA:43340]
Member: thiazole synthase (EC 2.8.1.10). Genes: thiG (SAMN05518683_111103, A0A1I5TUZ8)
  [ThiS sulfur-carrier protein]-C-terminal-Gly-aminoethanethioate + 2-iminoacetate + 1-deoxy-D-xylulose 5-phosphate = [ThiS sulfur-carrier protein]-C-terminal Gly-Gly + 2-[(2R,5Z)-2-carboxy-4-methylthiazol-5(2H)-ylidene]ethyl phosphate + 2 H2O + H(+) [RHEA:26297]
Member: aminopyrimidine aminohydrolase (EC 3.5.99.2). Genes: SAMN05518683_101127 (A0A1I5L782)
  4-amino-5-aminomethyl-2-methylpyrimidine + H2O = 4-amino-5-hydroxymethyl-2-methylpyrimidine + NH4(+) [RHEA:31799]
  thiamine + H2O = 5-(2-hydroxyethyl)-4-methylthiazole + 4-amino-5-hydroxymethyl-2-methylpyrimidine + H(+) [RHEA:17509]
